Organism: Glycine max

Inferred computationally, by protein orthology, from the curated rice pathway; names of forms and residue numbers follow that pathway's proteins.

Steps in order:

(1) L-serine->ethanolamine+CO2
Reaction: L-Ser => ETA + CO2
Location: cytosol
Catalyst: Homologues of Serine decarboxylase, carboxy-lyase activity (EC 4.1.1)
Where:
  L-Ser = L-serine zwitterion
  ETA = ethanolaminium(1+)
  Homologues of Serine decarboxylase = any of LOC100795577, LOC100785163, LOC100792053, LOC100781665, GLYMA_10G226100, GLYMA_20G166000, GLYMA_10G227600
Next: step 2

(2) ethanolamine+ATP->phosphoryl-ethanolamine+ADP
Reaction: ETA + ATP => PETA + ADP
Location: cytosol
Catalyst: Homologues of Ethanolamine kinase, ethanolamine kinase activity (EC 2.7.1.82)
Where:
  PETA = O-phosphoethanolamine
  Homologues of Ethanolamine kinase = any of LOC547866, LOC100799515, LOC100804928, LOC547972, LOC547867, GLYMA_13G189900
Next: step 3

(3) phosphoryl-ethanolamine+SAM->N-methylethanolamine phosphate+SAH
Reaction: PETA + AdoMet => N-methylethanolamine phosphate + AdoHcy
Location: cytosol
Where:
  AdoMet = S-adenosyl-L-methionine zwitterion
  AdoHcy = S-adenosyl-L-homocysteine zwitterion
Next: step 4

(4) N-methylethanolamine phosphate+SAM->N-dimethylethanolamine phosphate+SAH
Reaction: N-methylethanolamine phosphate + AdoMet => N,N-dimethylethanolamine phosphate + AdoHcy
Location: cytosol
Catalyst: Homologues of Phosphoethanolamine N-methyltransferase, phosphoethanolamine N-methyltransferase activity (EC 2.1.1.103)
Where:
  Homologues of Phosphoethanolamine N-methyltransferase = any of LOC100818466, LOC100820554, GLYMA_08G048600
Next: step 5

(5) N-dimethylethanolamine phosphate+SAM->phosphoryl-choline+SAH
Reaction: N,N-dimethylethanolamine phosphate + AdoMet => ChoP + AdoHcy
Location: cytosol
Where:
  ChoP = phosphocholine

Participating genes (16): GLYMA_08G048600, GLYMA_10G226100, GLYMA_10G227600, GLYMA_13G189900, GLYMA_20G166000, LOC100781665, LOC100785163, LOC100792053, LOC100795577, LOC100799515, LOC100804928, LOC100818466, LOC100820554, LOC547866, LOC547867, LOC547972

These steps make up the pathway: Choline biosynthesis I
Plant Reactome R-GMA-1119556; GO: choline biosynthetic process (GO:0042425)

Part of: Fatty acid and lipid metabolism